Organism: Chania multitudinisentens RB-25. Proteins placed by automatic annotation (unreviewed entries).

Sub-pathway: ppGpp from GDP
Step 1 of 1: guanosine-3',5'-bis(diphosphate) 3'-diphosphatase (EC 3.1.7.2). Genes: Z042_11610 (W0L8Q5)
  guanosine 3',5'-bis(diphosphate) + H2O = GDP + diphosphate + H(+) [RHEA:14253]

Sub-pathway: ppGpp from GTP
Step 2 of 2: guanosine-5'-triphosphate,3'-diphosphate diphosphatase (EC 3.6.1.40). Genes: gppA (Z042_12780, W0LDQ9)
  guanosine 3'-diphosphate 5'-triphosphate + H2O = guanosine 3',5'-bis(diphosphate) + phosphate + H(+) [RHEA:13073]

Pathway: ppGpp biosynthesis (purine metabolism) in Chania multitudinisentens RB-25.
